Alanine, aspartate and glutamate metabolism - Peterkaempfera bronchialis
KEGG pathway stri00250
Organism: Peterkaempfera bronchialis (Prokaryotes > Bacteria > Actinomycetota > Peterkaempfera)
The steps and any description are KEGG's general ones. This genome's genes are matched to them by orthology.
Class: Metabolism > Amino acid metabolism

GABA (gamma-Aminobutyrate) shunt (module M00027, complete in this genome):
Step 1: L-Glutamate => 4-Aminobutanoate. L-Glutamate <=> 4-Aminobutanoate + CO2 (R00261, EC 4.1.1.15). Catalysed by glutamate decarboxylase: C7M71_004585.
Step 2: 4-Aminobutanoate <=> Succinate semialdehyde. 4-Aminobutanoate + 2-Oxoglutarate <=> Succinate semialdehyde + L-Glutamate (R01648, EC 2.6.1.19). Catalysed by 4-aminobutyrate aminotransferase: C7M71_004835; 4-aminobutyrate aminotransferase / (S)-3-amino-2-methylpropionate transaminase / 5-aminovalerate transaminase: gabT (C7M71_021835), gabT (C7M71_026245).
Step 3: Succinate semialdehyde => Succinate. Succinate semialdehyde + NAD+ + H2O <=> Succinate + NADH + H+ (R00713, EC 1.2.1.16). Catalysed by succinate-semialdehyde dehydrogenase / glutarate-semialdehyde dehydrogenase: C7M71_012915, C7M71_011525, C7M71_029965. Alternatively: Succinate semialdehyde + NADP+ + H2O <=> Succinate + NADPH + H+ (R00714, EC 1.2.1.16, 1.2.1.79). Catalysed by succinate-semialdehyde dehydrogenase / glutarate-semialdehyde dehydrogenase: C7M71_012915, C7M71_011525, C7M71_029965.

Further reactions:
  L-Glutamate <=> Ammonia + 2-Oxoglutarate. L-Glutamate + NAD+ + H2O <=> 2-Oxoglutarate + Ammonia + NADH + H+ (R00243, EC 1.4.1.2). Catalysed by glutamate dehydrogenase: C7M71_010415.
  L-Glutamate <=> Ammonia + 2-Oxoglutarate. L-Glutamate + NADP+ + H2O <=> 2-Oxoglutarate + Ammonia + NADPH + H+ (R00248, EC 1.4.1.13, 1.4.1.4). Catalysed by glutamate dehydrogenase (NADP+): C7M71_010410; glutamate synthase (NADPH) large chain: C7M71_005810; glutamate synthase (NADPH) small chain: C7M71_005805.
  L-Glutamine + 2-Oxoglutarate => L-Glutamate. 2 L-Glutamate + NADP+ <=> L-Glutamine + 2-Oxoglutarate + NADPH + H+ (R00114, EC 1.4.1.13). Catalysed by glutamate synthase (NADPH) large chain: C7M71_005810; glutamate synthase (NADPH) small chain: C7M71_005805.
  L-Glutamate => L-Glutamine. ATP + L-Glutamate + Ammonia <=> ADP + Orthophosphate + L-Glutamine (R00253, EC 6.3.1.2). Catalysed by glutamine synthetase: C7M71_023980, C7M71_023850, glnA (C7M71_006735), C7M71_006995, C7M71_026195, C7M71_027860.
  L-Glutamine => Ammonia + L-Glutamate. L-Glutamine + H2O <=> L-Glutamate + Ammonia (R00256, EC 3.5.1.2, 6.3.5.5). Catalysed by carbamoyl-phosphate synthase large subunit: C7M71_001410, C7M71_028480; carbamoyl-phosphate synthase small subunit: C7M71_028475; phosphoribosylformylglycinamidine synthase subunit PurQ / glutaminase: C7M71_014220.
  L-Glutamine => Carbamoyl phosphate. 2 ATP + L-Glutamine + HCO3- + H2O <=> 2 ADP + Orthophosphate + L-Glutamate + Carbamoyl phosphate (R00575, EC 6.3.5.5). Catalysed by carbamoyl-phosphate synthase large subunit: C7M71_001410, C7M71_028480; carbamoyl-phosphate synthase small subunit: C7M71_028475.
  L-Glutamine => D-Glucosamine 6-phosphate. L-Glutamine + D-Fructose 6-phosphate <=> L-Glutamate + D-Glucosamine 6-phosphate (R00768, EC 2.6.1.16). Catalysed by glutamine---fructose-6-phosphate transaminase (isomerizing): C7M71_020210, glmS (C7M71_011710), glmS (C7M71_002020).
  L-Glutamine => 5-Phosphoribosylamine. 5-Phosphoribosylamine + Diphosphate + L-Glutamate <=> L-Glutamine + 5-Phospho-alpha-D-ribose 1-diphosphate + H2O (R01072, EC 2.4.2.14). Catalysed by amidophosphoribosyltransferase: C7M71_014200.
  (S)-1-Pyrroline-5-carboxylate <=> L-Glutamate. (S)-1-Pyrroline-5-carboxylate + NAD+ + 2 H2O <=> L-Glutamate + NADH + H+ (R00707, EC 1.2.1.88). Catalysed by 1-pyrroline-5-carboxylate dehydrogenase: pruA (C7M71_000875), pruA (C7M71_023675).
  (S)-1-Pyrroline-5-carboxylate <=> L-Glutamate. (S)-1-Pyrroline-5-carboxylate + NADP+ + 2 H2O <=> L-Glutamate + NADPH + H+ (R00708, EC 1.2.1.88). Catalysed by 1-pyrroline-5-carboxylate dehydrogenase: pruA.
  L-Alanine <=> Pyruvate. L-Alanine + 2-Oxoglutarate <=> Pyruvate + L-Glutamate (R00258, EC 2.6.1.2). Catalysed by alanine-synthesizing transaminase: C7M71_019210, C7M71_027325.
  Pyruvate => L-Alanine. L-Alanine + NAD+ + H2O <=> Pyruvate + Ammonia + NADH + H+ (R00396, EC 1.4.1.1). Catalysed by alanine dehydrogenase: ald (C7M71_024505).
  L-Aspartate <=> Oxaloacetate. L-Aspartate + 2-Oxoglutarate <=> Oxaloacetate + L-Glutamate (R00355, EC 2.6.1.1). Catalysed by aspartate aminotransferase: C7M71_012130.
  L-Aspartate => Oxaloacetate. L-Aspartate + H2O + Oxygen <=> Oxaloacetate + Ammonia + Hydrogen peroxide (R00357, EC 1.4.3.16). Catalysed by L-aspartate oxidase: C7M71_017250.
  L-Asparagine => L-Aspartate. L-Asparagine + H2O <=> L-Aspartate + Ammonia (R00485, EC 3.5.1.1). Catalysed by L-asparaginase: C7M71_009215.
  L-Aspartate <=> L-Asparagine. ATP + L-Aspartate + L-Glutamine + H2O <=> AMP + Diphosphate + L-Asparagine + L-Glutamate (R00578, EC 6.3.5.4). Catalysed by asparagine synthase (glutamine-hydrolysing): asnB (C7M71_004290), asnB (C7M71_001730).
  L-Aspartate => N6-(1,2-Dicarboxyethyl)-AMP. GTP + IMP + L-Aspartate <=> GDP + Orthophosphate + N6-(1,2-Dicarboxyethyl)-AMP (R01135, EC 6.3.4.4). Catalysed by adenylosuccinate synthase: C7M71_014295.
  N6-(1,2-Dicarboxyethyl)-AMP => Fumarate. N6-(1,2-Dicarboxyethyl)-AMP <=> Fumarate + AMP (R01083, EC 4.3.2.2). Catalysed by adenylosuccinate lyase: C7M71_002955.
  L-Aspartate => N-Carbamoyl-L-aspartate. Carbamoyl phosphate + L-Aspartate <=> Orthophosphate + N-Carbamoyl-L-aspartate (R01397, EC 2.1.3.2). Catalysed by aspartate carbamoyltransferase catalytic subunit: C7M71_028460.
  L-Aspartate => N-(L-Arginino)succinate. ATP + L-Citrulline + L-Aspartate <=> AMP + Diphosphate + N-(L-Arginino)succinate (R01954, EC 6.3.4.5). Catalysed by argininosuccinate synthase: C7M71_028005.
  N-(L-Arginino)succinate => Fumarate. N-(L-Arginino)succinate <=> Fumarate + L-Arginine (R01086, EC 4.3.2.1). Catalysed by argininosuccinate lyase: argH (C7M71_028010).

Modules complete in this genome:
  GABA (gamma-Aminobutyrate) shunt (M00027)
